EMBL GEMs Bifidobacterium lemurum DSM 28807: Transport, Outer Membrane Porin
Organism: Bifidobacterium lemurum DSM 28807
33 reactions and 2 genes.
The model file names no subsystems; reactions are grouped by the subsystem or pathway that their identifiers have in BiGG, VMH, KEGG or MetaCyc, so a group may be only a fragment of its pathway.

1. (R)-Propane-1,2-diol transport via diffusion (extracellular to periplasm) (12PPDRtex)
   (R)-Propane-1,2-diol [extracellular space] <-> (R)-Propane-1,2-diol [periplasm]

2. LalaDgluMdapDala (pentapeptide) transport via diffusion (extracellular to periplasm) (4PEPTtex)
   L-alanine-D-glutamate-meso-2,6-diaminoheptanedioate-D-alanine [extracellular space] <-> L-alanine-D-glutamate-meso-2,6-diaminoheptanedioate-D-alanine [periplasm]

3. N-Acetyl-D-glucosamine transport via diffusion (extracellular to periplasm) (ACGAtex)
   N-Acetyl-D-glucosamine [extracellular space] <-> N-Acetyl-D-glucosamine [periplasm]

4. Adenine transport via diffusion (extracellular to periplasm) (ADEtex)
   Adenine [extracellular space] <-> Adenine [periplasm]

5. L-alanine transport via diffusion (extracellular to periplasm) (ALAtex)
   L-Alanine [extracellular space] <-> L-Alanine [periplasm]

6. GlcNAc-anhMurNAc transport via diffusion (extracellular to periplasm) (ANHGMtex)
   N-Acetyl-D-glucosamine(anhydrous)N-Acetylmuramic acid [extracellular space] <-> N-Acetyl-D-glucosamine(anhydrous)N-Acetylmuramic acid [periplasm]

7. Beta-alanine transport via diffusion (extracellular to periplasm) (BALAtex)
   Beta-Alanine [extracellular space] <-> Beta-Alanine [periplasm]

8. Calcium (Ca+2) transport via diffusion (extracellular to periplasm) (CA2tex), EC 3.6.3.8
   Calcium [extracellular space] <-> Calcium [periplasm]

9. Cadmium (Cd+2) transport via diffusion (extracellular to periplasm) (CD2tex)
   Cadmium [extracellular space] <-> Cadmium [periplasm]

10. Cobalt (Co+2) transport via diffusion (extracellular to periplasm) (COBALT2tex)
   Co2+ [extracellular space] <-> Co2+ [periplasm]

11. Copper (Cu+2) transport via diffusion (extracellular to periplasm) (CU2tex)
   Cu2+ [extracellular space] <-> Cu2+ [periplasm]

12. D-arabinose transport via diffusion (extracellular to periplasm) (DARBtex)
   D Arabinose [extracellular space] <-> D Arabinose [periplasm]
   Genes: WP_072725834.1

13. D-serine transport via diffusion (extracellular to periplasm) (DSERtex)
   D-Serine [extracellular space] <-> D-Serine [periplasm]

14. Iron (II) transport via diffusion (extracellular to periplasm) (FE2tex)
   Fe2+ [extracellular space] <-> Fe2+ [periplasm]

15. D-gluconate transport via diffusion (extracellular to periplasm) (GLCNtex)
   D-Gluconate [extracellular space] <-> D-Gluconate [periplasm]

16. L-glutamine transport via diffusion (extracellular to periplasm) (GLNtex)
   L-Glutamine [extracellular space] <-> L-Glutamine [periplasm]

17. Glycine transport via diffusion (extracellular to periplasm) (GLYtex)
   Glycine [extracellular space] <-> Glycine [periplasm]

18. H2O transport via diffusion (extracellular to periplasm) (H2Otex)
   H2O [extracellular space] <-> H2O [periplasm]
   Genes: none (spontaneous)

19. Potassium transport via diffusion (extracellular to periplasm) (Ktex)
   Potassium [extracellular space] <-> Potassium [periplasm]

20. Magnesium (Mg+2) transport via diffusion (extracellular to periplasm) (MG2tex)
   Magnesium [extracellular space] <-> Magnesium [periplasm]

21. Ammonia transport via diffusion (extracellular to periplasm) (NH4tex)
   Ammonium [extracellular space] <-> Ammonium [periplasm]
   Genes: none (spontaneous)

22. Nitrite transport via diffusion (extracellular to periplasm) (NO2tex)
   Nitrite [extracellular space] <-> Nitrite [periplasm]

23. L-phenylalanine transport via diffusion (extracellular to periplasm) (PHEtex)
   L-Phenylalanine [extracellular space] <-> L-Phenylalanine [periplasm]

24. Phosphate transport via diffusion (extracellular to periplasm) (PItex)
   Phosphate [extracellular space] <-> Phosphate [periplasm]

25. Raffinose transport transport via diffusion extracellular to periplasm (RAFFtex)
   Raffinose [extracellular space] <-> Raffinose [periplasm]
   Genes: WP_072725834.1

26. Ribose transport via diffusion (extracellular to periplasm) (RIBtex)
   D-Ribose [extracellular space] <-> D-Ribose [periplasm]

27. Shikimate transport via diffusion (extracellular to periplasm) (SKMtex)
   Shikimate [extracellular space] <-> Shikimate [periplasm]

28. Sucrose transport transport via diffusion (extracellular to periplasm) (SUCRtex)
   Sucrose [extracellular space] <-> Sucrose [periplasm]

29. Sucrose transport via permease (SUCtpp)
   Sucrose [periplasm] -> Sucrose [cytosol]
   Genes: WP_072726837.1

30. L-tryptophan transport via diffusion (extracellular to periplasm) (TRPtex)
   L-Tryptophan [extracellular space] <-> L-Tryptophan [periplasm]

31. L-tyrosine transport via diffusion (extracellular to periplasm) (TYRtex)
   L-Tyrosine [extracellular space] <-> L-Tyrosine [periplasm]

32. UMP transport via diffusion (extracellular to periplasm) (UMPtex)
   UMP [extracellular space] <-> UMP [periplasm]

33. Uracil transport via diffusion (extracellular to periplasm) (URAtex)
   Uracil [extracellular space] <-> Uracil [periplasm]

Genes: WP_072725834.1, WP_072726837.1